One subsystem of EMBL GEMs Ectothiorhodospira marina DSM 241, a genome-scale metabolic model of Ectothiorhodospira marina DSM 241: 19 reactions and 30 genes.
The model file names no subsystems; reactions are grouped by the subsystem or pathway that their identifiers have in BiGG, VMH, KEGG or MetaCyc, so a group may be only a fragment of its pathway.

1. Enolase, EC 4.2.1.11
   D-Glycerate 2-phosphate ⇌ H2O + Phosphoenolpyruvate  (cytosol)
   Genes: WP_090252797.1

2. Pyruvate kinase, EC 2.7.1.40
   ADP + H+ + Phosphoenolpyruvate → ATP + Pyruvate  (cytosol)
   Genes: WP_090254476.1 or WP_090254519.1 or WP_090255368.1

3. L-lactate dehydrogenase, EC 1.1.1.27
   L-Lactate + NAD+ ⇌ H+ + NADH + Pyruvate  (cytosol)
   Genes: WP_090253332.1

4. Pyruvate dehydrogenase, EC 2.3.1.12
   CoA + NAD+ + Pyruvate → Acetyl-CoA + CO2 + NADH  (cytosol)
   Genes: (WP_090252061.1 and WP_090253618.1 and WP_090253620.1) or (WP_090252950.1 and WP_090253618.1 and WP_090253620.1) or (WP_090253616.1 and WP_090253618.1 and WP_090253620.1)

5. Phosphoenolpyruvate synthase, EC 2.7.9.2
   ATP + H2O + Pyruvate → AMP + 2 H+ + Phosphoenolpyruvate + Phosphate  (cytosol)
   Genes: WP_090252012.1

6. Fructose-bisphosphate aldolase, EC 4.1.2.13
   D-Fructose 1,6-bisphosphate ⇌ Dihydroxyacetone phosphate + Glyceraldehyde 3-phosphate  (cytosol)
   Genes: WP_090254517.1

7. Triose-phosphate isomerase, EC 5.3.1.1
   Dihydroxyacetone phosphate ⇌ Glyceraldehyde 3-phosphate  (cytosol)
   Genes: WP_090249439.1

8. Glyceraldehyde-3-phosphate dehydrogenase, EC 1.2.1.59
   Glyceraldehyde 3-phosphate + NAD+ + Phosphate ⇌ 3-Phospho-D-glyceroyl phosphate + H+ + NADH  (cytosol)
   Genes: WP_090254523.1

9. Phosphoglycerate kinase, EC 2.7.2.3
   3-Phospho-D-glycerate + ATP ⇌ 3-Phospho-D-glyceroyl phosphate + ADP  (cytosol)
   Genes: WP_090254521.1

10. Fructose-bisphosphatase, EC 3.1.3.11
   D-Fructose 1,6-bisphosphate + H2O → D-Fructose 6-phosphate + Phosphate  (cytosol)
   Genes: WP_090249927.1 or WP_090252479.1 or WP_090254885.1

11. Glucose-6-phosphate isomerase, EC 5.3.1.9
   D-Glucose 6-phosphate ⇌ D-Fructose 6-phosphate  (cytosol)
   Genes: WP_090254776.1

12. Hexokinase (D-glucose:ATP), EC 2.7.1.2
   ATP + D-Glucose → ADP + D-Glucose 6-phosphate + H+  (cytosol)
   Genes: WP_090254263.1

13. Phosphoglycerate mutase, EC 5.4.2.12
   D-Glycerate 2-phosphate ⇌ 3-Phospho-D-glycerate  (cytosol)
   Genes: WP_090252289.1 or WP_090254211.1

14. 1,4-alpha-glucan branching enzyme (glycogen -> bglycogen), EC 2.4.1.18
   Glycogen → Branching glycogen  (cytosol)
   Genes: WP_090250325.1

15. Glycogen phosphorylase, EC 2.4.1.1
   Branching glycogen + Phosphate → D-Glucose 1-phosphate  (cytosol)
   Genes: WP_090253215.1

16. Glucose-1-phosphate adenylyltransferase, EC 2.7.7.27
   ATP + D-Glucose 1-phosphate + H+ → ADPglucose + Diphosphate  (cytosol)
   Genes: WP_090250326.1 or WP_090250416.1

17. Glycogen synthase (ADPGlc), EC 2.4.1.21
   ADPglucose → ADP + Glycogen + H+  (cytosol)
   Genes: WP_090250676.1 or WP_090254775.1

18. Glycogen phosphorylase
   Glycogen + Phosphate → D-Glucose 1-phosphate  (cytosol)
   Genes: WP_090250325.1 or WP_090253215.1

19. Glycogen debranching enzyme (bglycogen -> glycogen), EC 2.4.1.18
   Branching glycogen → Glycogen  (cytosol)
   Genes: WP_090250596.1 or WP_090254012.1

Subsystem: Glycolysis / Gluconeogenesis